A KEGG organism pathway
Organism: Pteronotus mesoamericanus (Parnell's mustached bat) (Eukaryotes > Animals > Mammals > Chiroptera)
Derived from the reference map by orthology, which does not show that the pathway is active here.

## Reaction sequence 1 (genes listed for only part of it)
1. 4-Hydroxybenzoate + all-trans-Polyprenyl diphosphate => 4-Hydroxy-3-polyprenylbenzoate. all-trans-Polyprenyl diphosphate + 4-Hydroxybenzoate <=> 4-Hydroxy-3-polyprenylbenzoate + Diphosphate (R05000, EC 2.5.1.39). Catalysed by 4-hydroxybenzoate polyprenyltransferase: COQ2 (129085391).
2. 4-Hydroxy-3-polyprenylbenzoate => 3,4-Dihydroxy-5-polyprenylbenzoate. 4-Hydroxy-3-polyprenylbenzoate + 2 Reduced [2Fe-2S] ferredoxin + Oxygen + 2 H+ <=> 3,4-Dihydroxy-5-polyprenylbenzoate + 2 Oxidized [2Fe-2S] ferredoxin + H2O (R08770, EC 1.14.15.45). Catalysed by 4-hydroxy-3-polyprenylbenzoate 5-hydroxylase / 2-methoxy-6-polyprenylphenol 4-hydroxylase: COQ6 (129065901).
3. 3,4-Dihydroxy-5-polyprenylbenzoate => 3-Methoxy-4-hydroxy-5-polyprenylbenzoate. 3,4-Dihydroxy-5-polyprenylbenzoate + S-Adenosyl-L-methionine <=> 3-Methoxy-4-hydroxy-5-polyprenylbenzoate + S-Adenosyl-L-homocysteine (R08771, EC 2.1.1.114). Catalysed by polyprenyldihydroxybenzoate methyltransferase / 3-demethylubiquinol 3-O-methyltransferase: COQ3 (129067654).
4. 3-Methoxy-4-hydroxy-5-polyprenylbenzoate => 2-Polyprenyl-6-methoxyphenol. 3-Methoxy-4-hydroxy-5-polyprenylbenzoate <=> 2-Polyprenyl-6-methoxyphenol + CO2 (R08772, EC 4.1.1.130). Catalysed by 4-hydroxy-3-methoxy-5-polyprenylbenzoate decarboxylase: COQ4 (129079238).
5. 2-Polyprenyl-6-methoxyphenol => 2-Methoxy-6-all-trans-polyprenyl-1,4-benzoquinol. 2-Polyprenyl-6-methoxyphenol + 2 Reduced [2Fe-2S] ferredoxin + Oxygen + 2 H+ <=> 2-Methoxy-6-all-trans-polyprenyl-1,4-benzoquinol + 2 Oxidized [2Fe-2S] ferredoxin + H2O (R13426, EC 1.14.15.46). Catalysed by 4-hydroxy-3-polyprenylbenzoate 5-hydroxylase / 2-methoxy-6-polyprenylphenol 4-hydroxylase: COQ6.
6. 2-Methoxy-6-all-trans-polyprenyl-1,4-benzoquinol => 5-Methoxy-2-methyl-3-(all-trans-polyprenyl)benzene-1,4-diol. S-Adenosyl-L-methionine + 2-Methoxy-6-all-trans-polyprenyl-1,4-benzoquinol <=> S-Adenosyl-L-homocysteine + 5-Methoxy-2-methyl-3-(all-trans-polyprenyl)benzene-1,4-diol (R09737, EC 2.1.1.201). Catalysed by 2-methoxy-6-polyprenyl-1,4-benzoquinol methylase: COQ5 (129087114).
7. 5-Methoxy-2-methyl-3-(all-trans-polyprenyl)benzene-1,4-diol <=> 2-Polyprenyl-3-methyl-6-methoxy-1,4-benzoquinone. Reaction R13456. No gene is listed for this step.
8. 2-Polyprenyl-3-methyl-6-methoxy-1,4-benzoquinone => 2-Polyprenyl-3-methyl-5-hydroxy-6-methoxy-1,4-benzoquinone. 2-Polyprenyl-3-methyl-6-methoxy-1,4-benzoquinone + NADH + Oxygen <=> 2-Polyprenyl-3-methyl-5-hydroxy-6-methoxy-1,4-benzoquinone + NAD+ + H2O (R13408, EC 1.14.13.253). Catalysed by 3-demethoxyubiquinone 3-hydroxylase (NADH): COQ7 (129083722).
9. 2-Polyprenyl-3-methyl-5-hydroxy-6-methoxy-1,4-benzoquinone <=> Ubiquinone. 2-Polyprenyl-3-methyl-5-hydroxy-6-methoxy-1,4-benzoquinone + S-Adenosyl-L-methionine <=> Ubiquinone + S-Adenosyl-L-homocysteine (R08781, EC 2.1.1.64). Catalysed by polyprenyldihydroxybenzoate methyltransferase / 3-demethylubiquinol 3-O-methyltransferase: COQ3.

## Further reactions
5-Methoxy-2-methyl-3-(all-trans-polyprenyl)benzene-1,4-diol => 3-Demethylubiquinol. 5-Methoxy-2-methyl-3-(all-trans-polyprenyl)benzene-1,4-diol + Reduced acceptor + Oxygen <=> 3-Demethylubiquinol + Acceptor + H2O (R12067, EC 1.14.99.60). Catalysed by 3-demethoxyubiquinol 3-hydroxylase: COQ7.
Phylloquinol => Vitamin K1 epoxide. Gla protein + Vitamin K1 epoxide + H2O <=> Gla protein precursor + Phylloquinol + CO2 + Oxygen (R05144, EC 4.1.1.90). Catalysed by vitamin K-dependent gamma-carboxylase: GGCX (129073956).
Vitamin K1 epoxide => Phylloquinone. Phylloquinone + Oxidized dithiothreitol + H2O <=> Vitamin K1 epoxide + Dithiothreitol (R03511, EC 1.17.4.4). Catalysed by vitamin-K-epoxide reductase (warfarin-sensitive): VKORC1 (129078015), VKORC1L1 (129083738).
Phylloquinone => Phylloquinol. Phylloquinone + NADH + H+ <=> Phylloquinol + NAD+ (R03816, EC 1.6.5.2). Catalysed by NAD(P)H dehydrogenase (quinone): NQO1 (129075232).
Links 2-Polyprenyl-3-methyl-6-methoxy-1,4-benzoquinone and 2-Polyprenyl-3-methyl-5-hydroxy-6-methoxy-1,4-benzoquinone. 2-Polyprenyl-3-methyl-6-methoxy-1,4-benzoquinone + Reduced acceptor + Oxygen <=> 2-Polyprenyl-3-methyl-5-hydroxy-6-methoxy-1,4-benzoquinone + Acceptor + H2O (R08775, EC 1.14.13.-). Catalysed by 3-demethoxyubiquinol 3-hydroxylase: COQ7.
Menaquinol => 2,3-Epoxymenaquinone. 2,3-Epoxymenaquinone + Gla protein + H2O <=> Menaquinol + Gla protein precursor + CO2 + Oxygen (R09991, EC 4.1.1.90). Catalysed by vitamin K-dependent gamma-carboxylase: GGCX.
2,3-Epoxymenaquinone => Menaquinone. 2,3-Epoxymenaquinone + Dithiothreitol <=> Menaquinone + Oxidized dithiothreitol + H2O (R09992, EC 1.17.4.4). Catalysed by vitamin-K-epoxide reductase (warfarin-sensitive): VKORC1, VKORC1L1.
Menaquinone => Menaquinol. Menaquinone + H+ + NADH <=> Menaquinol + NAD+ (R02964, EC 1.6.5.2). Catalysed by NAD(P)H dehydrogenase (quinone): NQO1.
L-Tyrosine => 3-(4-Hydroxyphenyl)pyruvate. L-Tyrosine + 2-Oxoglutarate <=> 3-(4-Hydroxyphenyl)pyruvate + L-Glutamate (R00734, EC 2.6.1.5). Catalysed by tyrosine aminotransferase: TAT (129075215).
3-(4-Hydroxyphenyl)pyruvate => Homogentisate. 3-(4-Hydroxyphenyl)pyruvate + Oxygen <=> Homogentisate + CO2 (R02521, EC 1.13.11.27). Catalysed by 4-hydroxyphenylpyruvate dioxygenase: HPD (129087392).
2-Hexaprenyl-3-methyl-5-hydroxy-6-methoxy-1,4-benzoquinone => Ubiquinone. 2-Hexaprenyl-3-methyl-5-hydroxy-6-methoxy-1,4-benzoquinone + S-Adenosyl-L-methionine <=> Ubiquinone-6 + S-Adenosyl-L-homocysteine (R02175, EC 2.1.1.64). Catalysed by polyprenyldihydroxybenzoate methyltransferase / 3-demethylubiquinol 3-O-methyltransferase: COQ3.
S-Adenosyl-L-methionine + 3-Demethylubiquinone-9 <=> S-Adenosyl-L-homocysteine + Ubiquinone-9 (R07235, EC 2.1.1.64). Catalysed by polyprenyldihydroxybenzoate methyltransferase / 3-demethylubiquinol 3-O-methyltransferase: COQ3.
2-Polyprenyl-6-methoxyphenol + Oxygen <=> 2-Polyprenyl-6-methoxy-1,4-benzoquinone + H2O (R08773, EC 1.14.13.-). Catalysed by 4-hydroxy-3-polyprenylbenzoate 5-hydroxylase / 2-methoxy-6-polyprenylphenol 4-hydroxylase: COQ6.
2-Polyprenyl-6-methoxy-1,4-benzoquinone + S-Adenosyl-L-methionine <=> 2-Polyprenyl-3-methyl-6-methoxy-1,4-benzoquinone + S-Adenosyl-L-homocysteine (R08774). Catalysed by 2-methoxy-6-polyprenyl-1,4-benzoquinol methylase: COQ5.

The pathway described above: Ubiquinone and other terpenoid-quinone biosynthesis - Pteronotus mesoamericanus (Parnell's mustached bat)
KEGG pathway ppam00130
Class: Metabolism > Metabolism of cofactors and vitamins

Ubiquinone (UQ), also called coenzyme Q, and plastoquinone (PQ) are electron carriers in oxidative phosphorylation and photosynthesis, respectively. The quinoid nucleus of ubiquinone is derived from the shikimate pathway; 4-hydroxybenzoate is directly formed from chorismate in bacteria, while it can be formed from either chorismate or tyrosine in yeast. The following biosynthesis of terpenoid moiety involves reactions of prenylation, decarboxylation, and three hydroxylations alternating with three methylations. The order of these reactions are somewhat different between bacteria and yeast. Phylloquinone (vitamin K1), menaquinone (vitamin K2), and tocopherol (vitamin E) are fat-soluble vitamins. Phylloquinone is a compound present in all photosynthetic plants serving as a cofactor for photosystem I-mediated electron transport. Menaquinone is an obligatory component of the electron-transfer pathway in bacteria.

## Modules complete in this genome
Ubiquinone biosynthesis, eukaryotes, 4-hydroxybenzoate + polyprenyl-PP => ubiquinone (M00128)
